Organism: Candidatus Accumulibacter regalis. Proteins placed by automatic annotation (unreviewed entries).

Member: purine-nucleoside phosphorylase (EC 2.4.2.1). Genes: AW11_03725 (A0A011Q6X3)
  a purine D-ribonucleoside + phosphate = a purine nucleobase + alpha-D-ribose 1-phosphate [RHEA:19805]

Pathway: purine nucleoside salvage (purine metabolism) in Candidatus Accumulibacter regalis.
